One subsystem of AGORA2 Lactobacillus coleohominis 101 4 CHN, a genome-scale metabolic model of Lactobacillus coleohominis 101 4 CHN, version 2.01: 3 reactions and 1 gene.
Reactions are grouped by the subsystem they have in other AGORA2 strains.

reaction | equation | compartment | EC | gene rule | PMID
Myo-Inositol 1-Phosphatase | H2O + 1D-myo-inositol 1-phosphate(2-) => myo-inositol + phosphate | cytoplasm | 3.1.3.25 | g.2455.peg.1681 | -
Myo-Inositol 3-Phosphatase | H2O + 1D-myo-inositol 3-phosphate(2-) => myo-inositol + phosphate | cytoplasm | 3.1.3.25 | g.2455.peg.1681 | -
Myo-Inositol 4-Phosphatase | H2O + 1D-myo-inositol 4-phosphate(2-) => myo-inositol + phosphate | cytoplasm | 3.1.3.25 | g.2455.peg.1681 | -

Subsystem: Inositol phosphate metabolism